One subsystem of EMBL GEMs Sphingomonas phyllosphaerae FA2, a genome-scale metabolic model of Sphingomonas phyllosphaerae FA2: 6 reactions and 4 genes.
The model file names no subsystems; reactions are grouped by the subsystem or pathway that their identifiers have in BiGG, VMH, KEGG or MetaCyc, so a group may be only a fragment of its pathway.

1. 4 Hydroxyphenylpyruvateoxygen oxidoreductase, EC 1.13.11.27
   3-(4-Hydroxyphenyl)pyruvate + O2 -> CO2 + Homogentisate  (cytosol)
   Genes: WP_028965873.1

2. Homogentisateoxygen 1 2 oxidoreductase  decyclizing, EC 1.13.11.5
   O2 + Homogentisate -> H+ + 4 Maleylacetoacetate  (cytosol)
   Genes: WP_028965874.1

3. Maleylacetoacetate isomerase, EC 5.2.1.2
   4 Maleylacetoacetate -> 4 Fumarylacetoacetate  (cytosol)
   Genes: WP_028967756.1

4. Fumarylacetoacetase, EC 3.7.1.2
   H2O + 4 Fumarylacetoacetate -> Acetoacetate + Fumarate + H+  (cytosol)

5. 4 carboxy 2 hydroxymuconate 6 semialdehyde dehydrogenase, EC 1.2.1.60
   H2O + NAD+ + 2-Hydroxy-5-carboxymethylmuconate-Semialdehyde -> 2 H+ + NADH + 5-Carboxymethyl-2-hydroxymuconate  (cytosol)

6. 2-hydroxyhepta-2,4-diene-1,7-dioate isomerase
   2-Hydroxyhepta-2-4-dienedioate <-> 2-Oxohept-3-ene-1,7-dioate  (cytosol)
   Genes: WP_028966262.1

Genes: WP_028965873.1, WP_028965874.1, WP_028966262.1, WP_028967756.1

Subsystem: Tyrosine metabolism